Organism: Hallella mizrahii. Proteins placed by automatic annotation (unreviewed entries).

Sub-pathway: NH(3) and pyruvate from L-alanine
Step 1 of 1: alanine dehydrogenase (EC 1.4.1.1). Genes: ald (FYJ73_07885, A0A7K0KFF7)
  L-alanine + NAD(+) + H2O = pyruvate + NH4(+) + NADH + H(+) [RHEA:18405]

Pathway: L-alanine degradation via dehydrogenase pathway (amino-acid degradation) in Hallella mizrahii.
